Organism: Wolinella succinogenes DSM 1740, genome GCF_000196135.1 (Campylobacterota); 1 of 12 orthologous groups of one pathway present.

- CpaF, Flp/Tad pilus assembly ATPase CpaF/TadA (COG4962): WS_RS05250 (WP_011138978.1, 303 aa)
Not found in this genome: CpaA (COG4960), CpaB (COG3745), CpaC (COG4964), CpaE (COG4963), Flp (COG3847), RcpB (COG6008), TadB (COG4965), TadC (COG2064), TadD (COG5010), TadE (COG4961), TadF (COG6007)

Pathway or system: Flp/Tad pili.
